# RNA processing > pre-mRNA splicing > U6-associated LSm accessory ribonucleoprotein complex > component LSm7

Organism: Tripterygium wilfordii
Source: MapMan bin assignment (PLAZA 5.0)

Genes assigned to this bin (1):
- TWI14G0133

Identifier: 16.2.3.7
Parent bin: RNA processing > pre-mRNA splicing > U6-associated LSm accessory ribonucleoprotein complex
